7,8-dihydroneopterin triphosphate biosynthesis in Acinetobacter qingfengensis

Class: Cofactor biosynthesis. Proteins placed by automatic annotation (unreviewed entries).

Sub-pathway: 7,8-dihydroneopterin triphosphate from GTP
Step 1 of 1: GTP cyclohydrolase I (EC 3.5.4.16). Genes: folE (BJI46_11490, A0A1E7RCG4)
  GTP + H2O = 7,8-dihydroneopterin 3'-triphosphate + formate + H(+) [RHEA:17473]
